Organism: Zea mays
Source: MaizeCyc Gramene table (computationally predicted pathway/genome database)
The source copy stores no step order; order and directions below are inferred from shared metabolites.

Reaction steps:
1. L-aspartate + IMP + GTP => adenylosuccinate + phosphate + GDP + 2 H+ (EC 6.3.4.4)
   enzyme: Adenylosuccinate synthase, encoded by GBWI-64767, GBWI-50672, GBWI-65555, GBWI-84399, GBWI-82242, GBWI-77910, GBWI-77909, GBWI-50651, GBWI-66086, GBWI-87118, GBWI-82671
   enzyme: Thiosulfate sulfurtransferase, encoded by GBWI-49802
2. adenylosuccinate => AMP + fumarate (EC 4.3.2.2)
   enzyme: Fumarate hydratase, encoded by GBWI-68983, GBWI-83630
   enzyme: Adenylosuccinate lyase, encoded by GBWI-53339, GBWI-83514
   enzyme: Argininosuccinate lyase, encoded by GBWI-53385
3. IMP + H2O + NAD+ <=> XMP + NADH + H+ (EC 1.1.1.205)
   enzyme: IMP dehydrogenase, encoded by GBWI-72172, GBWI-87334, GBWI-75345, GBWI-84762, GBWI-79689, GBWI-57068, GBWI-69312, GBWI-51802, GBWI-70300, GBWI-87653, GBWI-86890, GBWI-64599, GBWI-87430
   enzyme: (S)-2-hydroxy-acid oxidase, encoded by GBWI-81224
   enzyme: Inosine-5'-monophosphate dehydrogenase, encoded by GBWI-71758
4. XMP + H2O + L-glutamine + ATP => 2 H+ + L-glutamate + GMP + diphosphate + AMP (EC 6.3.5.2)
   enzyme: GMP synthase (glutamine-hydrolyzing), encoded by GBWI-68091, GBWI-71076, GBWI-72717, GBWI-72934, GBWI-80407
   enzyme: tRNA (5-methylaminomethyl-2-thiouridylate)-methyltransferase, encoded by GBWI-51068

Genes (38): GBWI-64767, GBWI-50672, GBWI-65555, GBWI-84399, GBWI-49802, GBWI-82242, GBWI-77910, GBWI-77909, GBWI-50651, GBWI-66086, GBWI-87118, GBWI-82671, GBWI-68983, GBWI-83630, GBWI-53339, GBWI-83514, GBWI-53385, GBWI-72172, GBWI-87334, GBWI-81224, GBWI-75345, GBWI-84762, GBWI-79689, GBWI-71758, GBWI-57068, GBWI-69312, GBWI-51802, GBWI-70300, GBWI-87653, GBWI-86890, GBWI-64599, GBWI-87430, GBWI-68091, GBWI-51068, GBWI-71076, GBWI-72717, GBWI-72934, GBWI-80407

The pathway described above is: purine nucleotides de novo biosynthesis II

Identifier: PWY-841
Synonyms: purine biosynthesis 2
Pathway class: Purine Nucleotide De Novo Biosynthesis
Sub-pathways: inosine-5'-phosphate biosynthesis II; 5-aminoimidazole ribonucleotide biosynthesis I
Linked pathways: glycine -> glycine biosynthesis I
Evidence in the reference record: computational

Summary (from the reference record of this pathway):
Purine nucleotides participate in many aspects of cellular metabolism including the structure of DNA and RNA, serving as enzyme cofactors, functioning in cellular signaling, acting as phosphate group donors, and generating cellular energy. Maintenance of the proper balance of intracellular pools of these nucleotides is critical to normal function. This occurs through a combination of de novo biosynthesis and salvage pathways for pre-existing purine bases, nucleosides and nucleotides. The de novo biosynthetic pathway for purine nucleotides is highly conserved among organisms, but its regulation and the organization of the genes encoding the enzymes vary. This fourteen step pathway contains ten steps that branch at IMP to form AMP and GMP, each in two steps. Regulation of the pathway has been well studied in microbes such as Escherichia coli, Bacillus subtilis and Saccharomyces cerevisiae, but little is known about its regulation in higher eukaryotes (metazoa and plants [PMID 8938402]). The pathway appears to vary in archaea [PMID 9150241]. Some organisms, such as the mycoplasmas, do not biosynthesize purine and pyrimidine bases de novo and must rely on salvage pathways [PMID 11737647]. In Saccharomyces cerevisiae regulation of the pathway occurs at both the enzyme level as shown in this pathway, and at the genetic level. For example, at the genetic level positive-acting regulatory proteins Bas1 and Pho2 and biosynthetic intermediates 5'-phosphoribosyl-4-(N-succinocarboxamide)-5-aminoimidazole and/or 5-amino-1-(5-phospho-D-ribosyl)imidazole-4-carboxamide are required to derepress ADE gene expression. Reviewed in [PMID 17052198] and [PMID 1574589].
